One subsystem of AGORA2 Streptococcus mitis ATCC 6249, a genome-scale metabolic model of Streptococcus mitis ATCC 6249, version 2.01: 3 reactions and 4 genes.

1. formimidoylglutamase, EC 3.5.3.8
   N-Formimidoyl-L-glutamate + H2O + H+ -> Formamide + L-glutamate  (cytosol)
   Genes: HMPREF8571_RS02200
   MetaNetX MNXR33152

2. Histidine Decarboxylase, EC 4.1.1.22, 4.1.1.28
   H+ + L-histidine -> CO2 + Histamine  (cytosol)
   Genes: HMPREF8571_RS06425 or WP_000058162.1
   Rhea 20843; KEGG R01167; MetaNetX MNXR100581

3. N-Formyl-L-aspartate amidohydrolase
   H2O + N-Formyl-L-aspartate <-> L-aspartate + Formate  (cytosol)
   Genes: HMPREF8571_RS05235

Subsystem: Histidine metabolism